A KEGG organism pathway
Organism: Mandrillus leucophaeus (drill) (Eukaryotes > Animals > Mammals > Primates)
The steps and any description are KEGG's general ones. This genome's genes are matched to them by orthology.

## Reaction sequence 1
1. Palmitoyl-CoA => 3-Dehydrosphinganine. Palmitoyl-CoA + L-Serine <=> 3-Dehydrosphinganine + CoA + CO2 (R01281, EC 2.3.1.50). Catalysed by serine palmitoyltransferase: SPTLC2 (105545359), SPTLC3 (105552996), SPTLC1 (105547547).
2. 3-Dehydrosphinganine => Sphinganine. Sphinganine + NADP+ <=> 3-Dehydrosphinganine + NADPH + H+ (R02978, EC 1.1.1.102). Catalysed by 3-dehydrosphinganine reductase: KDSR (105535164).
3. Sphinganine => Dihydroceramide. Acyl-CoA + Sphinganine <=> CoA + Dihydroceramide (R06517, EC 2.3.1.291, 2.3.1.297, 2.3.1.298, 2.3.1.299). Catalysed by sphingoid base N-stearoyltransferase: CERS1 (105547166); sphingoid base N-palmitoyltransferase: CERS6 (105545301), CERS5 (105528019); very-long-chain ceramide synthase: CERS2 (105534749); very-long-chain ceramide synthase / ultra-long-chain ceramide synthase: CERS3 (105528481).
4. Dihydroceramide => N-Acylsphingosine. Dihydroceramide + 2 Ferrocytochrome b5 + Oxygen + 2 H+ <=> N-Acylsphingosine + 2 Ferricytochrome b5 + 2 H2O (R06519, EC 1.14.19.17). Catalysed by sphingolipid 4-desaturase/C4-monooxygenase: DEGS1 (105554481), DEGS2 (105547987).
5. N-Acylsphingosine => Sphingosine. N-Acylsphingosine + H2O <=> Fatty acid + Sphingosine (R01494, EC 3.5.1.23). Catalysed by alkaline ceramidase: ACER2 (105548580), ACER1 (105530065); acid ceramidase: ASAH1 (105539387); neutral ceramidase: ASAH2 (105546949).

## Reaction sequence 2
1. N-Acylsphingosine => Glucosylceramide. UDP-glucose + N-Acylsphingosine <=> UDP + Glucosylceramide (R01497, EC 2.4.1.80). Catalysed by ceramide glucosyltransferase: UGCG (105548436).
2. Glucosylceramide => Lactosylceramide. Glucosylceramide + UDP-alpha-D-galactose <=> Lactosylceramide + UDP (R03354, EC 2.4.1.274). Catalysed by beta-1,4-galactosyltransferase 6: B4GALT6 (105535338); beta-1,4-galactosyltransferase 5: B4GALT5 (105548961).

## Reaction sequence 3
1. Sphingosine => Sphingosine 1-phosphate. Sphingosine + ATP <=> Sphingosine 1-phosphate + ADP (R01926, EC 2.7.1.91). Catalysed by sphingosine kinase: SPHK2 (105539178), SPHK1 (105542321).
2. Sphingosine 1-phosphate => Ethanolamine phosphate. Sphingosine 1-phosphate <=> Ethanolamine phosphate + Hexadecenal (R06516, EC 4.1.2.27). Catalysed by sphinganine-1-phosphate aldolase: SGPL1 (105547459).

## Reaction sequence 4
1. N-Acylsphingosine => Galactosylceramide. UDP-alpha-D-galactose + N-Acylsphingosine <=> UDP + Galactosylceramide (R01500, EC 2.4.1.47). Catalysed by ceramide galactosyltransferase: UGT8 (105553404).
2. Galactosylceramide => Sulfatide. 3'-Phosphoadenylyl sulfate + Galactosylceramide <=> Adenosine 3',5'-bisphosphate + Sulfatide (R04017, EC 2.8.2.11). Catalysed by galactosylceramide sulfotransferase: GAL3ST1 (105538980).
3. New starting compound: 1-Alkyl-2-acylglycerol => Galactosyl-1-alkyl-2-acylglycerol. 1-Alkyl-2-acylglycerol + UDP-alpha-D-galactose <=> Galactosyl-1-alkyl-2-acylglycerol + UDP (R10804, EC 2.4.1.47). Catalysed by ceramide galactosyltransferase: UGT8.
4. Galactosyl-1-alkyl-2-acylglycerol => Seminolipid. 3'-Phosphoadenylyl sulfate + Galactosyl-1-alkyl-2-acylglycerol <=> Adenosine 3',5'-bisphosphate + Seminolipid (R10805, EC 2.8.2.11). Catalysed by galactosylceramide sulfotransferase: GAL3ST1.

## Further reactions
* Dihydroceramide => Sphinganine. Dihydroceramide + H2O <=> Fatty acid + Sphinganine (R06518, EC 3.5.1.23). Catalysed by dihydroceramidase: ACER3 (105546518); acid ceramidase: ASAH1; neutral ceramidase: ASAH2.
* Sphinganine => Sphinganine 1-phosphate. ATP + Sphinganine <=> ADP + Sphinganine 1-phosphate (R02976, EC 2.7.1.91). Catalysed by sphingosine kinase: SPHK2, SPHK1.
* Sphinganine 1-phosphate => Ethanolamine phosphate. Sphinganine 1-phosphate <=> Ethanolamine phosphate + Hexadecanal (R02464, EC 4.1.2.27). Catalysed by sphinganine-1-phosphate aldolase: SGPL1.
* Sphinganine 1-phosphate => Sphinganine. Sphinganine 1-phosphate + H2O <=> Sphinganine + Orthophosphate (R06520, EC 3.1.3.4). Catalysed by phospholipid phosphatase: PLPP1 (105551500), PLPP3 (105534909), PLPP2 (105548827); sphingosine-1-phosphate phosphatase 1: SGPP1 (105538458); sphingosine-1-phosphate phosphotase 2: SGPP2 (105550934).
* Phytoceramide => Phytosphingosine. Phytoceramide + H2O <=> Fatty acid + Phytosphingosine (R06528, EC 3.5.1.23). Catalysed by acid ceramidase: ASAH1; neutral ceramidase: ASAH2.
* N-Acylsphingosine => Ceramide 1-phosphate. ATP + N-Acylsphingosine <=> ADP + Ceramide 1-phosphate (R01495, EC 2.7.1.138). Catalysed by ceramide kinase: CERK (105542495).
* Ceramide 1-phosphate => N-Acylsphingosine. Ceramide 1-phosphate + H2O <=> N-Acylsphingosine + Orthophosphate (R06522, EC 3.1.3.4). Catalysed by phospholipid phosphatase: PLPP1, PLPP3, PLPP2; sphingosine-1-phosphate phosphatase 1: SGPP1; sphingosine-1-phosphate phosphotase 2: SGPP2.
* Galactosylceramide => N-Acylsphingosine. Galactosylceramide + H2O <=> D-Galactose + N-Acylsphingosine (R03617, EC 3.2.1.46). Catalysed by galactosylceramidase: GALC (105535270).
* Sphingomyelin => N-Acylsphingosine. Sphingomyelin + H2O <=> N-Acylsphingosine + Choline phosphate (R02541, EC 3.1.4.12). Catalysed by sphingomyelin phosphodiesterase: 105531251; sphingomyelin phosphodiesterase 2: SMPD2 (105536580); sphingomyelin phosphodiesterase 3: SMPD3 (105552361); sphingomyelin phosphodiesterase 4: SMPD4 (105532179); ectonucleotide pyrophosphatase/phosphodiesterase family member 7: 105538597, ENPP7 (105547405).
* N-Acylsphingosine <=> Sphingomyelin. N-Acylsphingosine + Phosphatidylcholine <=> Sphingomyelin + 1,2-Diacyl-sn-glycerol (R08969, EC 2.7.8.27). Catalysed by sphingomyelin synthase / ceramide phosphoethanolamine synthase / phosphatidylethanolamine phospholipase C: SGMS2 (105546572), SGMS1 (105546952).
* N-Acylsphingosine => Ceramide phosphoethanolamine. Phosphatidylethanolamine + N-Acylsphingosine <=> Ceramide phosphoethanolamine + 1,2-Diacyl-sn-glycerol (R13541, EC 2.7.8.48). Catalysed by sphingomyelin synthase / ceramide phosphoethanolamine synthase / phosphatidylethanolamine phospholipase C: SGMS2, SGMS1.
* Digalactosylceramide => Galactosylceramide. Digalactosylceramide + H2O <=> Galactosylceramide + D-Galactose (R04019, EC 3.2.1.22). Catalysed by alpha-galactosidase: GLA (105528161).
* Sulfatide => Galactosylceramide. Sulfatide + H2O <=> Galactosylceramide + Sulfate (R04856, EC 3.1.6.8). Catalysed by arylsulfatase A: ARSA (105543591).
* Digalactosylceramide => Digalactosylceramide sulfate. 3'-Phosphoadenylyl sulfate + Digalactosylceramide <=> Adenosine 3',5'-bisphosphate + Digalactosylceramide sulfate (R05105, EC 2.8.2.11). Catalysed by galactosylceramide sulfotransferase: GAL3ST1.
* Sphingosine => N-Acylsphingosine. Acyl-CoA + Sphingosine <=> CoA + N-Acylsphingosine (R01496, EC 2.3.1.291, 2.3.1.297, 2.3.1.298, 2.3.1.299). Catalysed by sphingoid base N-stearoyltransferase: CERS1; sphingoid base N-palmitoyltransferase: CERS6, CERS5; very-long-chain ceramide synthase: CERS2; very-long-chain ceramide synthase / ultra-long-chain ceramide synthase: CERS3.
* Sphingosine => Psychosine. UDP-alpha-D-galactose + Sphingosine <=> UDP + Psychosine (R01928, EC 2.4.1.47). Catalysed by ceramide galactosyltransferase: UGT8.
* Psychosine => Sphingosine. Psychosine + H2O <=> D-Galactose + Sphingosine (R13179, EC 3.2.1.46). Catalysed by galactosylceramidase: GALC.
* Glucosylceramide => N-Acylsphingosine. Glucosylceramide + H2O <=> D-Glucose + N-Acylsphingosine (R01498, EC 3.2.1.45). Catalysed by glucosylceramidase: 105544841; non-lysosomal glucosylceramidase: GBA2 (105539714).
* Lactosylceramide => Glucosylceramide. Lactosylceramide + H2O <=> Glucosylceramide + D-Galactose (R03355, EC 3.2.1.23). Catalysed by beta-galactosidase: GLB1 (105554504).
* Lactosylceramide => Lactosylceramide sulfate. 3'-Phosphoadenylyl sulfate + Lactosylceramide <=> Adenosine 3',5'-bisphosphate + Lactosylceramide sulfate (R12960, EC 2.8.2.11). Catalysed by galactosylceramide sulfotransferase: GAL3ST1.
* Lactosylceramide sulfate => Lactosylceramide. Lactosylceramide sulfate + H2O <=> Lactosylceramide + Sulfate (R12961, EC 3.1.6.8). Catalysed by arylsulfatase A: ARSA.
* Lactosylceramide sulfate => Gangliotriaosylceramide-II3 sulfate. UDP-N-acetyl-D-galactosamine + Lactosylceramide sulfate <=> UDP + Gangliotriaosylceramide-II3 sulfate (R12962, EC 2.4.1.92). Catalysed by (N-Acetylneuraminyl)-galactosylglucosylceramide N-acetylgalactosaminyltransferase: B4GALNT1 (105545605).
* Gangliotriaosylceramide-II3 sulfate => Lactosylceramide sulfate. Gangliotriaosylceramide-II3 sulfate + H2O <=> Lactosylceramide sulfate + N-Acetyl-D-galactosamine (R12963, EC 3.2.1.52). Catalysed by hexosaminidase: HEXA (105538684), HEXB (105551379).
* Sphingosine 1-phosphate => Sphingosine. Sphingosine 1-phosphate + H2O <=> Sphingosine + Orthophosphate (R06521, EC 3.1.3.4). Catalysed by phospholipid phosphatase: PLPP1, PLPP3, PLPP2; sphingosine-1-phosphate phosphatase 1: SGPP1; sphingosine-1-phosphate phosphotase 2: SGPP2.
* GM4 => Galactosylceramide. Galactosylceramide + N-Acetylneuraminate <=> GM4 + H2O (R04018, EC 3.2.1.18). Catalysed by sialidase-1: NEU1 (105554190); sialidase-2/3/4: NEU2 (105539806), NEU4 (105552795), NEU3 (105555224).
* Globoside => alpha-D-Galactosyl-(1->4)-beta-D-galactosyl-(1->4)-beta-D-glucosyl-(1<->1)-ceramide. alpha-D-Galactosyl-(1->4)-beta-D-galactosyl-(1->4)-beta-D-glucosyl-(1<->1)-ceramide + N-Acetyl-D-galactosamine <=> Globoside + H2O (R04184, EC 3.2.1.52). Catalysed by hexosaminidase: HEXA, HEXB.
* alpha-D-Galactosyl-(1->4)-beta-D-galactosyl-(1->4)-beta-D-glucosyl-(1<->1)-ceramide => Lactosylceramide. alpha-D-Galactosyl-(1->4)-beta-D-galactosyl-(1->4)-beta-D-glucosyl-(1<->1)-ceramide + H2O <=> D-Galactose + Lactosylceramide (R03618, EC 3.2.1.22). Catalysed by alpha-galactosidase: GLA.
* D-Galactosyl-N-acetyl-D-galactosaminyl-(N-acetylneuraminyl)-D-galactosyl-D-glucosylceramide => N-Acetyl-D-galactosaminyl-(N-acetylneuraminyl)-D-galactosyl-D-glucosylceramide. D-Galactosyl-N-acetyl-D-galactosaminyl-(N-acetylneuraminyl)-D-galactosyl-D-glucosylceramide + H2O <=> N-Acetyl-D-galactosaminyl-(N-acetylneuraminyl)-D-galactosyl-D-glucosylceramide + D-Galactose (R04633, EC 3.2.1.23). Catalysed by beta-galactosidase: GLB1.
* N-Acetyl-D-galactosaminyl-(N-acetylneuraminyl)-D-galactosyl-D-glucosylceramide => GM3. N-Acetyl-D-galactosaminyl-(N-acetylneuraminyl)-D-galactosyl-D-glucosylceramide + H2O <=> GM3 + N-Acetyl-D-galactosamine (R04586, EC 3.2.1.52). Catalysed by hexosaminidase: HEXA, HEXB.
* GM3 => Lactosylceramide. Lactosylceramide + N-Acetylneuraminate <=> GM3 + H2O (R03491, EC 3.2.1.18). Catalysed by sialidase-1: NEU1; sialidase-2/3/4: NEU2, NEU4, NEU3.
* GA1 => GA2. GA1 + H2O <=> GA2 + D-Galactose (R05112, EC 3.2.1.23). Catalysed by beta-galactosidase: GLB1.
* GA2 => Lactosylceramide. GA2 + H2O <=> Lactosylceramide + N-Acetyl-D-galactosamine (R03492, EC 3.2.1.52). Catalysed by hexosaminidase: HEXA, HEXB.
* D-Glucosylsphingosine => Sphingosine. D-Glucosylsphingosine + H2O <=> D-Glucose + Sphingosine (R13178, EC 3.2.1.45). Catalysed by glucosylceramidase: 105544841; non-lysosomal glucosylceramidase: GBA2.

## Other genes on the map
* 105532631: LOW QUALITY PROTEIN: ganglioside GM2 activator-like [K12383]
* GM2A (105543411): ganglioside GM2 activator [K12383]
* PSAP (105547469): prosaposin isoform X1 [K12382]
* PSAPL1 (105555296): proactivator polypeptide-like 1 [K12382]

## Compounds on the reference map, across all species
L-Serine; Palmitoyl-CoA; N-Acylsphingosine; Sphingosine; Ethanolamine phosphate; Sphingomyelin; Sphinganine; Sphinganine 1-phosphate; Glucosylceramide; Lactosylceramide; Psychosine; Galactosylceramide; 3-Dehydrosphinganine; Ceramide 1-phosphate; D-Glucosylsphingosine; Globoside; Lactosylceramide sulfate; Sphingosyl-phosphocholine; GM3; alpha-D-Galactosyl-(1->4)-beta-D-galactosyl-(1->4)-beta-D-glucosyl-(1<->1)-ceramide; N-Acetyl-D-galactosaminyl-(N-acetylneuraminyl)-D-galactosyl-D-glucosylceramide; D-Galactosyl-N-acetyl-D-galactosaminyl-(N-acetylneuraminyl)-D-galactosyl-D-glucosylceramide; Ceramide 2-aminoethylphosphonate; Ceramide phosphoethanolamine; Sphingosine 1-phosphate; Sulfatide; Digalactosylceramide; Digalactosylceramide sulfate; GM4; GA2; GA1; Dihydroceramide; Phytosphingosine; Phytoceramide; Gangliotriaosylceramide-II3 sulfate

This pathway is Sphingolipid metabolism - Mandrillus leucophaeus (drill).
KEGG pathway mleu00600
Class: Metabolism > Lipid metabolism

## Modules complete in this genome
* Lactosylceramide biosynthesis (M00066)
* Sphingosine biosynthesis (M00099)
* Sphingosine degradation (M00100)
* Sulfoglycolipids biosynthesis, ceramide/1-alkyl-2-acylglycerol => sulfatide/seminolipid (M00067)
* Ceramide biosynthesis (M00094)

## Related pathways
* Glycine, serine and threonine metabolism; Glycosphingolipid biosynthesis - lacto and neolacto series; Glycosphingolipid biosynthesis - globo and isoglobo series; Glycosphingolipid biosynthesis - ganglio series
